# Pantothenate and CoA biosynthesis - Sellimonas catena
KEGG pathway scaz00770
Organism: Sellimonas catena (Prokaryotes > Bacteria > Clostridia > Sellimonas)
Derived from the reference map by orthology, which does not show that the pathway is active here.
Only part of this genome's gene assignments is listed here.
Class: Metabolism > Metabolism of cofactors and vitamins

Pantothenate biosynthesis, valine/L-aspartate => pantothenate (module M00119, complete in this genome)
1) L-Valine <=> 3-Methyl-2-oxobutanoic acid. L-Valine + 2-Oxoglutarate <=> 3-Methyl-2-oxobutanoic acid + L-Glutamate (R01214, EC 2.6.1.42). Catalysed by branched-chain amino acid aminotransferase: ACI3DN_12245.
2) 3-Methyl-2-oxobutanoic acid => 2-Dehydropantoate. 5,10-Methylenetetrahydrofolate + 3-Methyl-2-oxobutanoic acid + H2O <=> Tetrahydrofolate + 2-Dehydropantoate (R01226, EC 2.1.2.11). Catalysed by 3-methyl-2-oxobutanoate hydroxymethyltransferase: panB (ACI3DN_16310).
3) 2-Dehydropantoate <=> (R)-Pantoate. Reaction R02472.
4) New starting compound: L-Aspartate => beta-Alanine. L-Aspartate <=> beta-Alanine + CO2 (R00489, EC 4.1.1.11). Catalysed by aspartate 1-decarboxylase: panD (ACI3DN_16300).
5) (R)-Pantoate + beta-Alanine => Pantothenate. ATP + (R)-Pantoate + beta-Alanine <=> AMP + Diphosphate + Pantothenate (R02473, EC 6.3.2.1). Catalysed by pantoate--beta-alanine ligase: panC (ACI3DN_16305).

Further reactions
Pantetheine 4'-phosphate <=> Dephospho-CoA. ATP + Pantetheine 4'-phosphate <=> Diphosphate + Dephospho-CoA (R03035, EC 2.7.7.3). Catalysed by pantetheine-phosphate adenylyltransferase: coaD (ACI3DN_13790).
Dephospho-CoA => CoA. ATP + Dephospho-CoA <=> ADP + CoA (R00130, EC 2.7.1.24). Catalysed by dephospho-CoA kinase: coaE (ACI3DN_17295).
3-Aminopropanal => beta-Alanine. 3-Aminopropanal + NAD+ + H2O <=> beta-Alanine + NADH + H+ (R00904, EC 1.2.1.3). Catalysed by aldehyde dehydrogenase (NAD+): ACI3DN_11580.
CoA + Apo-[acyl-carrier protein] => Acyl-carrier protein + Adenosine 3',5'-bisphosphate. CoA + Apo-[acyl-carrier protein] <=> Adenosine 3',5'-bisphosphate + Acyl-carrier protein (R01625, EC 2.7.8.-). Catalysed by 4'-phosphopantetheinyl transferase: ACI3DN_04820.
Pyruvate => (S)-2-Acetolactate. (S)-2-Acetolactate + CO2 <=> 2 Pyruvate (R00226, EC 2.2.1.6). Catalysed by acetolactate synthase I/II/III large subunit: ilvB (ACI3DN_12235), ilvB (ACI3DN_15220); acetolactate synthase I/III small subunit: ilvN (ACI3DN_12240), ilvN (ACI3DN_17980).
(S)-2-Acetolactate => (R)-2,3-Dihydroxy-3-methylbutanoate. (R)-2,3-Dihydroxy-3-methylbutanoate + NADP+ <=> (S)-2-Acetolactate + NADPH + H+ (R04439, EC 1.1.1.86). Catalysed by ketol-acid reductoisomerase: ilvC (ACI3DN_17975).
(R)-2,3-Dihydroxy-3-methylbutanoate => 3-Methyl-2-oxobutanoic acid. (R)-2,3-Dihydroxy-3-methylbutanoate <=> 3-Methyl-2-oxobutanoic acid + H2O (R04441, EC 4.2.1.9). Catalysed by dihydroxy-acid dehydratase: ilvD (ACI3DN_07325), ilvD (ACI3DN_15225).

Modules complete in this genome
Valine/isoleucine biosynthesis, pyruvate => valine / 2-oxobutanoate => isoleucine (M00019)
Pantothenate biosynthesis, valine/L-aspartate => pantothenate (M00119)
Coenzyme A biosynthesis, pantothenate => CoA (M00120)
